Alternate Carbon Metabolism in Kriegella aquimaris DSM 19886
Subsystem of EMBL GEMs Kriegella aquimaris DSM 19886, a genome-scale metabolic model of Kriegella aquimaris DSM 19886. It holds 100 reactions and 94 genes.
The model file names no subsystems; reactions are grouped by the subsystem or pathway that their identifiers have in BiGG, VMH, KEGG or MetaCyc, so a group may be only a fragment of its pathway.

- H+ + NADH + 2-Dehydro-D-gluconate → D-Gluconate + NAD+ in the cytosol. 2-dehydro-D-gluconate reductase (NADH), encoded by WP_089884498.1.
- 5-Dehydro-D-gluconate + H+ + NADPH ⇌ D-Gluconate + NADP+ in the cytosol. 5-dehydro-D-gluconate reductase (EC 1.1.1.69), encoded by WP_089888718.1.
- ATP + D-Gluconate → 6-Phospho-D-gluconate + ADP + H+ in the cytosol. Gluconokinase (EC 2.7.1.12), encoded by WP_089885530.1.
- H+ + NADPH + 2-Dehydro-D-gluconate → D-Gluconate + NADP+ in the cytosol. 2-dehydro-D-gluconate reductase (NADPH) (EC 1.1.1.215), encoded by WP_089884498.1.
- H2O + 2-Hydroxyhepta-2-4-dienedioate → 2,4-Dihydroxyhept-2-enedioate in the cytosol. 2hh24dd hydratase, encoded by WP_089886918.1.
- 2,4-Dihydroxyhept-2-enedioate → Pyruvate + Succinic semialdehyde in the cytosol. 2,4-dihydroxyhept-2-ene-1,7-dioic acid aldolase (EC 4.1.2.52), encoded by WP_089892035.1 or (WP_089887234.1 and WP_089892035.1).
- 2-Dehydro-3-deoxy-D-galactonate 6-phosphate ⇌ Glyceraldehyde 3-phosphate + Pyruvate in the cytosol. 2-dehydro-3-deoxy-6-phosphogalactonate aldolase (EC 4.1.2.55), no gene assigned.
- D-Tagatose 1,6-biphosphate ⇌ Dihydroxyacetone phosphate + Glyceraldehyde 3-phosphate in the cytosol. Tagatose-bisphosphate aldolase (EC 4.1.2.40), no gene assigned.
- Dihydroxyacetone phosphate + H2O → Dihydroxyacetone + Phosphate in the cytosol. Alkaline phosphatase (EC 3.1.3.2), encoded by WP_089887566.1.
- L-Fuculose 1-phosphate ⇌ Dihydroxyacetone phosphate + L-Lactaldehyde in the cytosol. L-fuculose 1-phosphate aldolase (EC 4.1.2.17), no gene assigned.
- Glycerol 3-phosphate + NADP+ ⇌ Dihydroxyacetone phosphate + H+ + NADPH in the cytosol. Glycerol-3-phosphate dehydrogenase (NADP) (EC 1.1.1.94), encoded by WP_089886636.1.
- L-Rhamnulose 1-phosphate ⇌ Dihydroxyacetone phosphate + L-Lactaldehyde in the cytosol. Rhamnulose-1-phosphate aldolase (EC 4.1.2.19), no gene assigned.
- H2O + L-Lactaldehyde + NAD+ → 2 H+ + L-Lactate + NADH in the cytosol. Lactaldehyde dehydrogenase (EC 1.2.1.22), encoded by WP_089890547.1 or WP_089892456.1.
- H+ + L-Lactaldehyde + NADH ⇌ (S)-Propane-1,2-diol + NAD+ in the cytosol. Lacaldehyde reductase (S-propane-1,2-diol forming) (EC 1.1.1.77), encoded by WP_089886391.1 or WP_089887313.1.
- D-Ribulose 5-phosphate ⇌ D-Arabinose 5-phosphate in the cytosol. Arabinose-5-phosphate isomerase (EC 5.3.1.13), encoded by WP_089892845.1.
- 1,4-alpha-D-glucan → Maltohexaose in the periplasm. Alpha-amylase (periplasm), encoded by WP_089885698.1 or WP_089886818.1.
- N-acetylmuramate 6-phosphate + H2O → N-Acetyl-D-glucosamine 6-phosphate + D-Lactate in the cytosol. N-acetylmuramate 6-phosphate hydrolase (EC 4.2.1.126), encoded by WP_089893427.1.
- N-Acetyl-D-glucosamine 6-phosphate + H2O → Acetate + D-Glucosamine 6-phosphate in the cytosol. N-acetylglucosamine-6-phosphate deacetylase (EC 3.5.1.25), encoded by WP_089885809.1.
- D-Glucosamine 6-phosphate + H2O → D-Fructose 6-phosphate + Ammonium in the cytosol. Glucosamine-6-phosphate deaminase (EC 3.5.99.6), encoded by WP_089885346.1 or WP_089890898.1.
- D-Fructose 6-phosphate + H2O → D-Fructose + Phosphate in the cytosol. D-fructose 6-phosphate phosphatase, encoded by WP_089891129.1.
- ATP + D-Fructose → ADP + D-Fructose 6-phosphate + H+ in the cytosol. Hexokinase (D-fructose:ATP) (EC 2.7.1.4), encoded by WP_089888323.1.
- D-Mannose 6-phosphate ⇌ D-Fructose 6-phosphate in the cytosol. Mannose-6-phosphate isomerase (EC 5.3.1.8), encoded by WP_089889049.1 or WP_089894611.1 or WP_089895724.1.
- D-Glucose ⇌ D-Fructose in the cytosol. Xylose isomerase (EC 5.3.1.5), encoded by WP_089886811.1.
- N-Acetyl-D-mannosamine 6-phosphate ⇌ N-Acetyl-D-glucosamine 6-phosphate in the cytosol. N-acetylmannosamine 6-phosphate epimerase (EC 5.1.3.9), no gene assigned.
- N-Acetylneuraminate → N-Acetyl-D-mannosamine + Pyruvate in the cytosol. N-Acetylneuraminate lyase (EC 4.1.3.3), encoded by WP_089893632.1.
- N-Acetyl-D-mannosamine + ATP → N-Acetyl-D-mannosamine 6-phosphate + ADP + H+ in the cytosol. N-acetyl-D-mannosamine kinase (EC 2.7.1.60), no gene assigned.
- Methanol + NAD+ ⇌ Formaldehyde + H+ + NADH in the cytosol. Alcohol dehydrogenase (methanol) (EC 1.1.1.244), encoded by WP_089886391.1.
- D-Glyceraldehyde + H+ + NADH ⇌ Glycerol + NAD+ in the cytosol. Alcohol dehydrogenase (glycerol) (EC 1.1.1.72), encoded by WP_089886391.1 or WP_089890547.1 or (WP_089884386.1 and WP_089895472.1).
- ATP + Glycerol → ADP + Glycerol 3-phosphate + H+ in the cytosol. Glycerol kinase (EC 2.7.1.30), encoded by WP_089886633.1 or WP_089892414.1.
- Glycerol 3-phosphate + H2O → Glycerol + Phosphate in the cytosol. Glycerol-3-phosphatase (EC 3.1.3.21), encoded by WP_089891129.1.
- NAD+ + Butanol ⇌ Butanal + H+ + NADH in the cytosol. Alcohol dehydrogenase (butanol) (EC 1.1.1, 1.1.1.-), encoded by WP_089886391.1.
- Acetaldehyde + H2O + NAD+ → Acetate + 2 H+ + NADH in the cytosol. Aldehyde dehydrogenase (acetaldehyde, NAD) (EC 1.2.1.5), encoded by WP_089884731.1 or WP_089886622.1 or WP_089887295.1 or WP_089887313.1.
- Allantoate + 2 H+ + 2 H2O → CO2 + 2 Ammonium + (-)-Ureidoglycolate in the cytosol. Allantoate amidohydrolase (EC 3.5.3.9), encoded by WP_089895195.1.
- D-Altronate → 2-Dehydro-3-deoxy-D-gluconate + H2O in the cytosol. Altronate hydrolase (EC 4.2.1.7), encoded by WP_089892750.1.
- 2-Dehydro-3-deoxy-D-gluconate + ATP → 2-Dehydro-3-deoxy-D-gluconate 6-phosphate + ADP + H+ in the cytosol. 2-dehydro-3-deoxygluconokinase (EC 2.7.1.45), encoded by WP_089888628.1 or WP_089895367.1.
- D Arabinose ⇌ D-Ribulose in the cytosol. L-fucose isomerase (EC 5.3.1.3), encoded by WP_089887204.1 or WP_089893865.1.
- L-Arabinose ⇌ L-Ribulose in the cytosol. L-arabinose isomerase (EC 5.3.1.4), encoded by WP_089890587.1.
- ATP + L-Ribulose → ADP + H+ + L-Ribulose 5-phosphate in the cytosol. L-ribulokinase (L-ribulose) (EC 2.7.1.16), encoded by WP_089890579.1.
- L-Ribulose 5-phosphate ⇌ D-Xylulose 5-phosphate in the cytosol. L-ribulose-phosphate 4-epimerase (EC 5.1.3.4), encoded by WP_089890584.1.
- H2O + Cyclic diguanosine monophosphate → H+ + 5-Phosphoguanylyl(3->5)guanosine in the cytosol. 3,5-cyclic-nucleotide phosphodiesterase, encoded by WP_089884554.1 or WP_089885033.1 or WP_089887971.1 or WP_089889277.1 or WP_089895192.1.
- Cytidine + H2O → Cytosine + D-Ribose in the cytosol. Cytidine hydrolase (EC 3.2.2.8), encoded by WP_089889101.1 or WP_089893550.1.
- ATP + D-Ribose → ADP + H+ + Alpha-D-Ribose 5-phosphate in the cytosol. Ribokinase (EC 2.7.1.15), encoded by WP_089888628.1.
- H2O + Alpha-D-Ribose 5-phosphate → Phosphate + D-Ribose in the cytosol. Ribose 5-phosphate phosphatase, encoded by WP_089891129.1.
- ATP + Deoxyribose → 2-Deoxy-D-ribose 5-phosphate + ADP + H+ in the cytosol. Deoxyribokinase (EC 2.7.1.15), encoded by WP_089888628.1.
- 2-Deoxy-D-ribose 1-phosphate ⇌ 2-Deoxy-D-ribose 5-phosphate in the cytosol. Phosphopentomutase 2 (deoxyribose) (EC 5.4.2.7), no gene assigned.
- L-Fucose ⇌ L-fuculose in the cytosol. L-fucose isomerase (EC 5.3.1.3), encoded by WP_089887204.1.
- ATP + L-fuculose → ADP + L-Fuculose 1-phosphate + H+ in the cytosol. L-fuculokinase (EC 2.7.1.51), no gene assigned.
- D-Galactonate → 2-Dehydro-3-deoxy-D-galactonate + H2O in the cytosol. Galactonate dehydratase (EC 4.2.1.6), encoded by WP_089894775.1.
- 2-Dehydro-3-deoxy-D-galactonate + ATP → 2-Dehydro-3-deoxy-D-galactonate 6-phosphate + ADP + H+ in the cytosol. 2-dehydro-3-deoxygalactonokinase (EC 2.7.1.58), encoded by WP_089892940.1.
- H2O + Melibiose → D-Galactose + D-Glucose in the cytosol. A-galactosidase (melibiose) (EC 3.2.1.22), encoded by WP_089894296.1.
- ATP + D-Galactose ⇌ ADP + Alpha-D-Galactose 1-phosphate + H+ in the cytosol. Galactokinase (EC 2.7.1.6), encoded by WP_089888027.1.
- D-Glucarate → 5-Dehydro-4-deoxy-D-glucarate + H2O in the cytosol. Glucarate dehydratase (EC 4.2.1.40), encoded by WP_089892025.1.
- 5-Dehydro-4-deoxy-D-glucarate → 2-Hydroxy-3-oxopropanoate + Pyruvate in the cytosol. 5-dehydro-4-deoxyglucarate aldolase (EC 4.1.2.20), encoded by WP_089892035.1.
- Hydroxypyruvate ⇌ 2-Hydroxy-3-oxopropanoate in the cytosol. Hydroxypyruvate isomerase (EC 5.3.1.22), encoded by WP_089889528.1.
- 2-Hydroxy-3-oxopropanoate + H+ + NADH ⇌ (R)-Glycerate + NAD+ in the cytosol. Tartronate semialdehyde reductase (EC 1.1.1.60), encoded by WP_089892028.1.
- Galactitol 1-phosphate + NAD+ ⇌ H+ + NADH + D-Tagatose 6-phosphate in the cytosol. Galactitol-1-phosphate dehydrogenase (EC 1.1.1.251, 1.1.1.), encoded by WP_089888824.1.
- ATP + D-Tagatose 6-phosphate → ADP + H+ + D-Tagatose 1,6-biphosphate in the cytosol. Phosphofructokinase (EC 2.7.1.56), encoded by WP_089884994.1 or WP_089885307.1.
- D-Glucuronate ⇌ D-Fructuronate in the cytosol. Glucuronate isomerase (D-glucuronate) (EC 5.3.1.12), encoded by WP_089891920.1.
- D-Mannonate + NAD+ ⇌ D-Fructuronate + H+ + NADH in the cytosol. Mannonate oxidoreductase (EC 1.1.1.57), encoded by WP_089887433.1.
- D-Galacturonate ⇌ D-Tagaturonate in the cytosol. Glucuronate isomerase (D-galacturonate) (EC 5.3.1.12), encoded by WP_089891920.1.
- D-Altronate + NAD+ ⇌ H+ + NADH + D-Tagaturonate in the cytosol. Tagaturonate reductase (EC 1.1.1.58), encoded by WP_089892752.1.
- H+ + Hydroxypyruvate + NADH → (R)-Glycerate + NAD+ in the cytosol. Hydroxypyruvate reductase (NADH) (EC 1.1.1.81), encoded by WP_089884498.1 or WP_089884988.1 or WP_089887236.1 or WP_089891905.1.
- H+ + Hydroxypyruvate + NADPH → (R)-Glycerate + NADP+ in the cytosol. Hydroxypyruvate reductase (NADPH) (EC 1.1.1.81), encoded by WP_089884498.1.
- Myo-Inositol + NADP+ ⇌ H+ + NADPH + 2-Inosose in the cytosol. Ketoinositol reductase, encoded by WP_089887275.1 or WP_089888822.1.
- H2O + Lactose → D-Galactose + D-Glucose in the cytosol. B-galactosidase (EC 3.2.1.23), encoded by WP_089887269.1.
- L-Lyxose → L-Xylulose in the cytosol. Lyxose isomerase (EC 5.3.1.-), no gene assigned.
- ATP + L-Xylulose → ADP + H+ + L-Xylulose 5-phosphate in the cytosol. L-xylulokinase (EC 2.7.1.53), encoded by WP_089890579.1.
- L-Xylulose 5-phosphate → L-Ribulose 5-phosphate in the cytosol. L-xylulose 5-phosphate 3-epimerase (EC 5.1.3.22), encoded by WP_089890584.1.
- D-Malate + NAD+ → CO2 + NADH + Pyruvate in the cytosol. Malate decarboxylating oxidoreductase (decarboxylating) (EC 1.1.1.83), encoded by WP_089891723.1.
- H2O + Maltoheptaose → D-Glucose + Maltohexaose in the cytosol. Maltodextrin glucosidase (maltoheptaose) (EC 3.2.1.20), encoded by WP_089894296.1.
- H2O + Maltohexaose → D-Glucose + Maltopentaose in the cytosol. Maltodextrin glucosidase (maltohexaose) (EC 3.2.1.20), encoded by WP_089894296.1.
- H2O + Maltopentaose → D-Glucose + Maltotetraose in the cytosol. Maltodextrin glucosidase (maltopentaose) (EC 3.2.1.74), encoded by WP_089894296.1.
- H2O + Maltotetraose → D-Glucose + Maltotriose in the cytosol. Maltodextrin glucosidase (maltotetraose), encoded by WP_089894296.1.
- H2O + Maltotriose → D-Glucose + Maltose in the cytosol. Maltodextrin glucosidase (maltotriose) (EC 3.2.1.20), encoded by WP_089894296.1.
- Trehalose ⇌ Maltose in the cytosol. Maltose trehalose isomerase (EC 5.4.99.16), encoded by WP_089894302.1.
- Succinyl-CoA → (S)-Methylmalonyl-CoA in the cytosol. Methylmalonyl-CoA mutase, encoded by WP_089892656.1.
- (R)-Methylmalonyl-CoA ⇌ (S)-Methylmalonyl-CoA in the cytosol. Methylmalonyl-CoA epimerase (EC 5.1.99.1), encoded by WP_089895590.1.
- Succinyl-CoA → (R)-Methylmalonyl-CoA in the cytosol. Methylmalonyl-CoA mutase (EC 5.4.99.2), encoded by WP_089892656.1 or (WP_089892656.1 and WP_089892659.1).
- D-Mannonate → 2-Dehydro-3-deoxy-D-gluconate + H2O in the cytosol. D-mannonate hydrolyase (EC 4.2.1.8), encoded by WP_089884718.1 or WP_089892022.1.
- Succinyl-CoA + 3-Methylbutanoic acid ⇌ Succinate + Isovaleryl-CoA in the cytosol. 3-oxoacid CoA-transferase (Succinyl-CoA: 3-methylbutanoate), no gene assigned.
- 4-Methyl-2-oxopentanoate + CoA + Ferredoxin (oxidized form 4:2) ⇌ CO2 + H+ + Isovaleryl-CoA + Ferredoxin (reduced form 4:2) in the cytosol. 4-methyl-2-oxopentaoate dehydrogenase (ferredoxin), no gene assigned.
- 2-Oxobutanoate + CoA + Ferredoxin (oxidized form 4:2) ⇌ CO2 + H+ + Propanoyl-CoA + Ferredoxin (reduced form 4:2) in the cytosol. Pyruvate synthase, no gene assigned.
- (S)-3-Methyl-2-oxopentanoate + CoA + Ferredoxin (oxidized form 4:2) ⇌ CO2 + H+ + 2-Methylbutanoyl-CoA + Ferredoxin (reduced form 4:2) in the cytosol. 3-methyl-2-oxopentanoate dehydrogenase (ferredoxin), no gene assigned.
- Phosphate + Propanoyl-CoA → CoA + Propanoyl phosphate in the cytosol. Phosphate acetyltransferase (EC 2.3.1.8), encoded by WP_089890629.1.
- ADP + Propanoyl phosphate ⇌ ATP + Propionate (n-C3:0) in the cytosol. Propionate kinase (EC 2.7.2.15), encoded by WP_089890625.1.
- ATP + CoA + Propionate (n-C3:0) → ADP + Phosphate + Propanoyl-CoA in the cytosol. Acetate-CoA ligase (ADP-forming) (EC 6.2.1.13), encoded by WP_089885362.1.
- ATP + CoA + Phenylacetic acid → AMP + Phenylacetyl-CoA + Diphosphate in the cytosol. Phenylacetate-CoA ligase (EC 6.2.1.30), encoded by WP_089892718.1.
- 2-Phosphoglycolate + H2O → Glycolate + Phosphate in the cytosol. Phosphoglycolate phosphatase (EC 3.1.3.18), encoded by WP_089889829.1 or WP_089895470.1.
- D-Glucose 1-phosphate ⇌ D-Glucose 6-phosphate in the cytosol. Phosphoglucomutase (EC 5.4.2.5), encoded by WP_089887197.1 or WP_089888229.1.
- D-Mannose 1-phosphate ⇌ D-Mannose 6-phosphate in the cytosol. Phosphomannomutase (EC 5.4.2.8), encoded by WP_089884166.1 or WP_089887755.1 or WP_089889049.1.
- H2O + D-Mannose 6-phosphate → D-Mannose + Phosphate in the cytosol. Mannose 6-phosphate phosphatase, encoded by WP_089891129.1.
- ATP + D-Mannose → ADP + H+ + D-Mannose 6-phosphate in the cytosol. Hexokinase (D-mannose:ATP) (EC 2.7.1.7), no gene assigned.
- L-Rhamnose ⇌ L-Rhamnulose in the cytosol. L-rhamnose isomerase (EC 5.3.1.14), encoded by WP_089891977.1.
- ATP + L-Rhamnulose → ADP + H+ + L-Rhamnulose 1-phosphate in the cytosol. Rhamnulokinase (EC 2.7.1.5), no gene assigned.
- H2O + Alpha,alpha'-Trehalose 6-phosphate → D-Glucose 6-phosphate + D-Glucose in the cytosol. Trehalose-6-phosphate hydrolase (EC 3.2.1.93), encoded by WP_089886818.1.
- H2O + Trehalose → 2 D-Glucose in the cytosol. Alpha,alpha-trehalase (EC 3.2.1.28), encoded by WP_089890348.1.
- UDPglucose ⇌ UDPgalactose in the cytosol. UDPglucose 4-epimerase (EC 5.1.3.2), encoded by WP_089884572.1 or WP_089885200.1 or WP_089886774.1 or WP_089888828.1 or WP_089894743.1.
- H2O + Uridine → D-Ribose + Uracil in the cytosol. Uridine hydrolase (EC 3.2.2.3), encoded by WP_089889101.1 or WP_089893550.1.
- D-Xylose ⇌ D-Xylulose in the cytosol. Xylose isomerase (EC 5.3.1.5), encoded by WP_089886811.1.
- ATP + D-Xylulose → ADP + H+ + D-Xylulose 5-phosphate in the cytosol. Xylulokinase (EC 2.7.1.17), encoded by WP_089886812.1 or WP_089890579.1 or WP_089891980.1.

Genes: WP_089884498.1, WP_089886918.1, WP_089888718.1, WP_089892845.1, WP_089885698.1, WP_089886818.1, WP_089885362.1, WP_089893427.1, WP_089893632.1, WP_089885809.1, WP_089886391.1, WP_089890547.1, WP_089884386.1, WP_089895472.1, WP_089884731.1, WP_089886622.1, WP_089887295.1, WP_089887313.1, WP_089887566.1, WP_089895195.1, WP_089892750.1, WP_089887204.1, WP_089893865.1, WP_089890587.1, WP_089884554.1, WP_089885033.1, WP_089887971.1, WP_089889277.1, WP_089895192.1, WP_089889101.1, WP_089893550.1, WP_089892940.1, WP_089888628.1, WP_089895367.1, WP_089892035.1, WP_089887234.1, WP_089891129.1, WP_089886636.1, WP_089885346.1, WP_089890898.1, WP_089894775.1, WP_089888027.1, WP_089894296.1, WP_089892025.1, WP_089888824.1, WP_089886633.1, WP_089892414.1, WP_089885530.1, WP_089891920.1, WP_089888323.1, WP_089889528.1, WP_089884988.1, WP_089887236.1, WP_089891905.1, WP_089887275.1, WP_089888822.1, WP_089887269.1, WP_089892456.1, WP_089891723.1, WP_089889049.1, WP_089894611.1, WP_089895724.1, WP_089887433.1, WP_089895590.1, WP_089892656.1, WP_089892659.1, WP_089884718.1, WP_089892022.1, WP_089894302.1, WP_089892718.1, WP_089884994.1, WP_089885307.1, WP_089889829.1, WP_089895470.1, WP_089887197.1, WP_089888229.1, WP_089884166.1, WP_089887755.1, WP_089890625.1, WP_089890629.1, WP_089890579.1, WP_089890584.1, WP_089891977.1, WP_089892752.1, WP_089890348.1, WP_089892028.1, WP_089884572.1, WP_089885200.1, WP_089886774.1, WP_089888828.1, WP_089894743.1, WP_089886811.1, WP_089886812.1, WP_089891980.1